Glycine biosynthesis in Methanocaldococcus bathoardescens

Class: Amino-acid biosynthesis. Proteins placed by automatic annotation (unreviewed entries).

Sub-pathway: glycine from L-serine
Step 1 of 1. Genes: glyA (JH146_0765, A0A076LBT4)
  5,10-methylenetetrahydromethanopterin + glycine + H2O = 5,6,7,8-tetrahydromethanopterin + L-serine [RHEA:47104]
